7-cyano-7-deazaguanine biosynthesis in Pseudoluteimonas lycopersici

Class: Purine metabolism. Proteins placed by automatic annotation (unreviewed entries).

Member: 6-carboxytetrahydropterin synthase (EC 4.1.2.50). Genes: queD (FNZ56_07740, A0A516V5G9)
  7,8-dihydroneopterin 3'-triphosphate + H2O = 6-carboxy-5,6,7,8-tetrahydropterin + triphosphate + acetaldehyde + 2 H(+) [RHEA:27966]
Member: 7-carboxy-7-deazaguanine synthase (EC 4.3.99.3). Genes: queE (FNZ56_12040, A0A516V7P9)
  6-carboxy-5,6,7,8-tetrahydropterin + H(+) = 7-carboxy-7-carbaguanine + NH4(+) [RHEA:27974]
Member: 7-cyano-7-deazaguanine synthase (EC 6.3.4.20). Genes: queC (FNZ56_12045, A0A516V7S7)
  7-carboxy-7-carbaguanine + NH4(+) + 2 ATP = 7-cyano-7-carbaguanine + 2 AMP + 2 diphosphate + 2 H(+) [RHEA:27982]
